guanosine ribonucleotides de novo biosynthesis

Organism: Zea mays CML277
Source: MaizeGDB_E2P2_CML277 E2P2 pathway table (computationally predicted pathway/genome database)

Reactions in order:
1. IMP + H2O + NAD+ <=> XMP + NADH + H+ (EC 1.1.1.205; IMP-DEHYDROG-RXN)
   enzyme: IMP dehydrogenase, encoded by Zm00024ab058090, Zm00024ab060360, Zm00024ab090690, Zm00024ab194560, Zm00024ab217240
2. XMP + H2O + L-glutamine + ATP => 2 H+ + L-glutamate + GMP + diphosphate + AMP (EC 6.3.5.2; GMP-SYN-GLUT-RXN)
   enzyme: GMP synthase (glutamine-hydrolyzing), encoded by Zm00024ab445080
3. ATP + GMP <=> ADP + GDP (EC 2.7.4.8; GUANYL-KIN-RXN)
   enzyme: guanylate kinase, encoded by Zm00024ab015810, Zm00024ab420170
4. ATP + GDP => ADP + GTP (EC 2.7.4.6; GDPKIN-RXN)
   enzyme: nucleoside-diphosphate kinase, encoded by Zm00024ab024200, Zm00024ab083110, Zm00024ab185750, Zm00024ab303340, Zm00024ab328550, Zm00024ab352580, Zm00024ab419490, Zm00024ab419680

Genes (16): Zm00024ab058090, Zm00024ab060360, Zm00024ab090690, Zm00024ab194560, Zm00024ab217240, Zm00024ab445080, Zm00024ab015810, Zm00024ab420170, Zm00024ab024200, Zm00024ab083110, Zm00024ab185750, Zm00024ab303340, Zm00024ab328550, Zm00024ab352580, Zm00024ab419490, Zm00024ab419680

Identifier: PWY-7221
Pathway class: Purine Riboucleotide De Novo Biosynthesis
Linked pathways: IMP -> Inosine-5'-phosphate Biosynthesis; GDP -> guanosine deoxyribonucleotides de novo biosynthesis I; GTP -> guanosine deoxyribonucleotides de novo biosynthesis II
Evidence in the reference record: experimental

Summary (from the reference record of this pathway):
The first purine nucleotide that is synthesized de novo is IMP. IMP is converted to XMP by the enzyme inosine 5'-monophosphate dehydrogenase, and the latter is converted to the first guanosine nucleotide, GMP, by the action of GMP synthetase, an enzyme that can use either glutamine or ammonia as substrate. GMP is phosphorylated to GDP and subsequently to GTP by the enzymes guanylate kinase and nucleoside diphosphate kinase, respectively. In bacterial systems genetic studies indicate that the majority of de novo purine biosynthetic genes are unlinked but may act as a single unit of regulation controlled by the `purR' repressor protein [PMID 2404765].
